Organism: Pan troglodytes

Ligands in cell-cell communication lists:
- ADAM15: listed by ConnectomeDB2025; inferred from the human pair; PMID 9516430, 9914169
- ADAM23: listed by ConnectomeDB2025; inferred from the human pair; PMID 10749942, 19549921
- ADAM9: listed by ConnectomeDB2025; inferred from the human pair; PMID 11162558, 15361064
- AGRN: listed by ConnectomeDB2025; inferred from the human pair; PMID 9367446
- ANGPT2: listed by ConnectomeDB2025; inferred from the human pair; PMID 16424009
- ANGPTL3: listed by ConnectomeDB2025; inferred from the human pair; PMID 11877390
- AZGP1: listed by ConnectomeDB2025; inferred from the human pair; PMID 9813179
- CCN1 (CCN family member 1): listed by ConnectomeDB2025; inferred from the human pair; PMID 11287419, 9446626
- CCN3: listed by ConnectomeDB2025; inferred from the human pair; PMID 12695522
- CD40LG: listed by ConnectomeDB2025; inferred from the human pair; PMID 31331973, 33571526
- COL18A1: listed by ConnectomeDB2025; inferred from the human pair; PMID 11158588, 12682293
- COL1A1: listed by ConnectomeDB2025; inferred from the human pair; PMID 1693626
- COL4A3: listed by ConnectomeDB2025; inferred from the human pair; PMID 12842087, 14610079
- COMP: listed by ConnectomeDB2025; inferred from the human pair; PMID 20033473
- CX3CL1: listed by ConnectomeDB2025; inferred from the human pair; PMID 23125415, 24789099
- CXCL12: listed by ConnectomeDB2025; inferred from the human pair; PMID 29301984
- DMP1: listed by ConnectomeDB2025; inferred from the human pair; PMID 21642437
- EDIL3: listed by ConnectomeDB2025; inferred from the human pair; PMID 10196194, 28846069
- EGFL7: listed by ConnectomeDB2025; inferred from the human pair; PMID 29483510
- FBLN2: listed by ConnectomeDB2025; inferred from the human pair; PMID 7543056
- FBN1: listed by ConnectomeDB2025; inferred from the human pair; PMID 12807887, 17158881, 20686071
- FCER2: listed by ConnectomeDB2025; inferred from the human pair; PMID 22560905
- FGA: listed by ConnectomeDB2025; inferred from the human pair; PMID 15031111
- FGB: listed by ConnectomeDB2025; inferred from the human pair; PMID 15031111
- FGF1: listed by ConnectomeDB2025; inferred from the human pair; PMID 18441324
- FGF2 (Fibroblast growth factor 2): listed by ConnectomeDB2025; inferred from the human pair; PMID 28302677
- FGG: listed by ConnectomeDB2025; inferred from the human pair; PMID 15031111
- FN1: listed by ConnectomeDB2025; inferred from the human pair; PMID 15031111, 1693626, 18599809, 33141174
- FNDC5: listed by ConnectomeDB2025; inferred from the human pair; PMID 30550785
- HMGB1: listed by ConnectomeDB2025; inferred from the human pair; PMID 20826760
- IBSP: listed by ConnectomeDB2025; inferred from the human pair; PMID 9699501
- ICAM4 (Intercellular adhesion molecule 4): listed by ConnectomeDB2025; inferred from the human pair; PMID 11435317, 15355350
- IGF1: listed by ConnectomeDB2025; inferred from the human pair; PMID 19578119
- IGF2: listed by ConnectomeDB2025; inferred from the human pair; PMID 28873464
- IL1B: listed by ConnectomeDB2025; inferred from the human pair; PMID 29030430
- L1CAM: listed by ConnectomeDB2025; inferred from the human pair; PMID 10871287, 9396761
- LAMA4: listed by ConnectomeDB2025; inferred from the human pair; PMID 12454288
- MFGE8: listed by ConnectomeDB2025; inferred from the human pair; PMID 17620600, 24441829
- NID1: listed by ConnectomeDB2025; inferred from the human pair; PMID 7797588, 9686320
- NRG1: listed by ConnectomeDB2025; inferred from the human pair; PMID 20682778
- PECAM1: listed by ConnectomeDB2025; inferred from the human pair; PMID 7542249
- PLA2G2A: listed by ConnectomeDB2025; inferred from the human pair; PMID 18635536, 25398877
- PLAUR (Urokinase plasminogen activator surface receptor): listed by ConnectomeDB2025; inferred from the human pair; PMID 11053440
- POSTN: listed by ConnectomeDB2025; inferred from the human pair; PMID 12235007, 27905395
- PTN: listed by ConnectomeDB2025; inferred from the human pair; PMID 19141530
- SPP1: listed by ConnectomeDB2025; inferred from the human pair; PMID 10835423, 16005200, 7592829
- TGFB1: listed by ConnectomeDB2025; inferred from the human pair; PMID 11970960, 25383667, 27033701, 28117447, 31955848
- TGFB3: listed by ConnectomeDB2025; inferred from the human pair; PMID 11821050, 25383667
- THBS1: listed by ConnectomeDB2025; inferred from the human pair; PMID 2478219, 39304722
- THY1: listed by ConnectomeDB2025; inferred from the human pair; PMID 18346467, 29212879, 31672942
- TNC: listed by ConnectomeDB2025; inferred from the human pair; PMID 7693733, 9219848, 9314546
- VTN: listed by ConnectomeDB2025; inferred from the human pair; PMID 11156415, 1532572, 1693626, 1694173, 18599809, 23154389, 33526813
- VWF: listed by ConnectomeDB2025; inferred from the human pair; PMID 18927433

Receptor: ITGAV